Glycolate biosynthesis in Neoaquamicrobium microcysteis

Class: Organic acid metabolism. Proteins placed by automatic annotation (unreviewed entries).

Sub-pathway: glycolate from 2-phosphoglycolate
Step 1 of 1: phosphoglycolate phosphatase (EC 3.1.3.18). Genes: FY036_06540 (A0A5D4GZ91)
  2-phosphoglycolate + H2O = glycolate + phosphate [RHEA:14369]
